MapMan bin: Vesicle trafficking > multi-pathway trafficking regulation > vesicle tethering
Species: Spirodela polyrhiza
Database: MapMan bin assignment (MapMan store resource 545)
Identifier: 22.5.2
Parent bin: Vesicle trafficking > multi-pathway trafficking regulation
Child terms with annotated genes: Vesicle trafficking > multi-pathway trafficking regulation > vesicle tethering > RAB-GTPase activities (33); Vesicle trafficking > multi-pathway trafficking regulation > vesicle tethering > Golgin-mediated tethering (7); Vesicle trafficking > multi-pathway trafficking regulation > vesicle tethering > RAB-GTPase activation (15); Vesicle trafficking > multi-pathway trafficking regulation > vesicle tethering > RAB-GTPase guanyl-nucleotide exchange (1); Vesicle trafficking > multi-pathway trafficking regulation > vesicle tethering > RAB-GTPase membrane association (13); Vesicle trafficking > multi-pathway trafficking regulation > vesicle tethering > RAB5-RAB7-dependent pathway (9); Vesicle trafficking > multi-pathway trafficking regulation > vesicle tethering > TRAPP-II complex-specific components (5); Vesicle trafficking > multi-pathway trafficking regulation > vesicle tethering > TRAPP-III-complex-specific components (4); Vesicle trafficking > multi-pathway trafficking regulation > vesicle tethering > GARP/EARP complexes (5); Vesicle trafficking > multi-pathway trafficking regulation > vesicle tethering > HOPS/CORVET tethering complexes (8)

Vesicle trafficking > multi-pathway trafficking regulation > vesicle tethering > RAB-GTPase activities (33):
spipo0g0040900 spipo10g0022400 spipo10g0030300 spipo10g0042100 spipo12g0011200 spipo12g0035400 spipo13g0017700 spipo14g0024500 spipo14g0030300 spipo15g0026200 spipo16g0038200 spipo17g0036800 spipo18g0008300 spipo18g0014500 spipo1g0018800 spipo1g0050500 spipo20g0023500 spipo21g0020200 spipo21g0038500 spipo22g0041600 spipo23g0024000 spipo26g0022300 spipo2g0103400 spipo30g0002700 spipo4g0078600
spipo4g0095500 spipo5g0020200 spipo5g0050200 spipo6g0070200 spipo7g0055400 spipo7g0057200 spipo8g0043100 spipo8g0048000

Vesicle trafficking > multi-pathway trafficking regulation > vesicle tethering > Golgin-mediated tethering (7):
- spipo18g0020500
- spipo20g0015600
- spipo20g0017800
- spipo21g0035500
- spipo30g0016500
- spipo8g0042300
- spipo8g0043900

Vesicle trafficking > multi-pathway trafficking regulation > vesicle tethering > RAB-GTPase activation (15):
spipo1g0103200, spipo12g0060900, spipo27g0020900, spipo5g0032500, spipo12g0029700, spipo4g0050800, spipo3g0030600, spipo5g0023200, spipo6g0068200, spipo7g0015200, spipo4g0086600, spipo28g0002700, spipo17g0014900, spipo19g0007900, spipo9g0046800

Vesicle trafficking > multi-pathway trafficking regulation > vesicle tethering > RAB-GTPase guanyl-nucleotide exchange (1):
spipo21g0023800

Vesicle trafficking > multi-pathway trafficking regulation > vesicle tethering > RAB-GTPase membrane association (13):
- spipo21g0025100
- spipo23g0042000
- spipo6g0074900
- spipo28g0008800
- spipo23g0011600
- spipo11g0024800
- spipo0g0001500
- spipo0g0168200
- spipo17g0004700
- spipo3g0113700
- spipo2g0058200
- spipo5g0027000
- spipo22g0028600

Vesicle trafficking > multi-pathway trafficking regulation > vesicle tethering > RAB5-RAB7-dependent pathway (9):
spipo0g0040900, spipo13g0038300, spipo15g0037100, spipo16g0038200, spipo17g0036800, spipo1g0050500, spipo22g0004300, spipo23g0025300, spipo31g0004400

Vesicle trafficking > multi-pathway trafficking regulation > vesicle tethering > TRAPP-II complex-specific components (5):
spipo1g0038400, spipo7g0000500, spipo1g0096600, spipo16g0018300, spipo10g0016100

Vesicle trafficking > multi-pathway trafficking regulation > vesicle tethering > TRAPP-III-complex-specific components (4):
- spipo28g0005900
- spipo4g0013200
- spipo28g0006000
- spipo6g0037300

Vesicle trafficking > multi-pathway trafficking regulation > vesicle tethering > GARP/EARP complexes (5):
- spipo11g0055700
- spipo13g0052900
- spipo16g0007900
- spipo1g0029600
- spipo29g0002400

Vesicle trafficking > multi-pathway trafficking regulation > vesicle tethering > HOPS/CORVET tethering complexes (8):
spipo1g0026700, spipo1g0047700, spipo1g0057700, spipo25g0001900, spipo3g0099500, spipo4g0086400, spipo7g0002600, spipo9g0048300
